# Carbon fixation pathways in prokaryotes - Francisella tularensis subsp. novicida U112
KEGG pathway ftx00720
Organism: Francisella tularensis subsp. novicida U112 (Prokaryotes > Bacteria > other Gammaproteobacteria > Francisella)
Genes are placed on KEGG's reference pathway by orthology. The organism may not use every step.
Class: Metabolism > Energy metabolism

[Phosphate acetyltransferase-acetate kinase pathway, acetyl-CoA => acetate (module M00579, complete in this genome)]
Step 1: Acetyl-CoA <=> Acetyl phosphate. Acetyl-CoA + Orthophosphate <=> CoA + Acetyl phosphate (R00230, EC 2.3.1.8). Catalysed by phosphate acetyltransferase: pta (AW25_74).
Step 2: Acetyl phosphate <=> Acetate. ATP + Acetate <=> ADP + Acetyl phosphate (R00315, EC 2.7.2.1). Catalysed by acetate kinase: ackA (AW25_75).

[Reductive citrate cycle (Arnon-Buchanan cycle) (module M00173, partly present)]
Step 1: Acetyl-CoA => Pyruvate. Reaction R01196 or R10866. No gene is listed for this step.
Step 2: Pyruvate => Phosphoenolpyruvate. ATP + Pyruvate + Orthophosphate <=> AMP + Phosphoenolpyruvate + Diphosphate (R00206, EC 2.7.9.1). Catalysed by pyruvate, orthophosphate dikinase: ppdK (AW25_136).
Step 3: Phosphoenolpyruvate => Oxaloacetate. Reaction R00345. No gene is listed for this step.
Step 4: Oxaloacetate => (S)-Malate. (S)-Malate + NAD+ <=> Oxaloacetate + NADH + H+ (R00342, EC 1.1.1.37). Catalysed by malate dehydrogenase: mdh (AW25_1032).
Step 5: (S)-Malate <=> Fumarate. (S)-Malate <=> Fumarate + H2O (R01082, EC 4.2.1.2). Catalysed by fumarate hydratase, class I: AW25_1703; fumarate hydratase, class II: fumC (AW25_1824).
Step 6: Fumarate <=> Succinate. Quinone + Succinate <=> Hydroquinone + Fumarate (R02164, EC 1.3.5.1). Catalysed by succinate dehydrogenase flavoprotein subunit: sdhA (AW25_352); succinate dehydrogenase iron-sulfur subunit: AW25_353; succinate dehydrogenase cytochrome b subunit: sdhC (AW25_350); succinate dehydrogenase membrane anchor subunit: sdhD (AW25_351).
Step 7: Succinate => Succinyl-CoA. ATP + Succinate + CoA <=> ADP + Orthophosphate + Succinyl-CoA (R00405, EC 6.2.1.5). Catalysed by succinyl-CoA synthetase alpha subunit: sucD (AW25_1435); succinyl-CoA synthetase beta subunit: sucC (AW25_1434).
Step 8: Succinyl-CoA => 2-Oxoglutarate. Reaction R01197. No gene is listed for this step.
Step 9: 2-Oxoglutarate => Isocitrate. Isocitrate + NADP+ <=> 2-Oxoglutarate + CO2 + NADPH + H+ (R00267, EC 1.1.1.42). Catalysed by isocitrate dehydrogenase: AW25_567.
Step 10: Isocitrate => cis-Aconitate. Isocitrate <=> cis-Aconitate + H2O (R01900, EC 4.2.1.3). Catalysed by aconitate hydratase: acnA (AW25_366).
Step 11: cis-Aconitate => Citrate. Citrate <=> cis-Aconitate + H2O (R01325, EC 4.2.1.3). Catalysed by aconitate hydratase: acnA.
Step 12: Citrate => (3S)-Citryl-CoA. Reaction R01322. No gene is listed for this step.
Step 13: (3S)-Citryl-CoA => Oxaloacetate + Acetyl-CoA. Reaction R00354. No gene is listed for this step.

[Further reactions]
Acetyl-CoA => Malonyl-CoA. ATP + Acetyl-CoA + HCO3- <=> ADP + Orthophosphate + Malonyl-CoA (R00742, EC 6.4.1.2). Catalysed by acetyl-CoA carboxylase, biotin carboxylase subunit: accC (AW25_1465); acetyl-CoA carboxylase carboxyl transferase subunit alpha: accA (AW25_493); acetyl-CoA carboxylase carboxyl transferase subunit beta: accD (AW25_1771); acetyl-CoA carboxylase biotin carboxyl carrier protein: accB (AW25_1466).
10-Formyltetrahydrofolate => 5,10-Methenyltetrahydrofolate. 5,10-Methenyltetrahydrofolate + H2O <=> 10-Formyltetrahydrofolate + H+ (R01655, EC 3.5.4.9). Catalysed by methylenetetrahydrofolate dehydrogenase (NADP+) / methenyltetrahydrofolate cyclohydrolase: folD (AW25_1617).
5,10-Methenyltetrahydrofolate => 5,10-Methylenetetrahydrofolate. 5,10-Methylenetetrahydrofolate + NADP+ <=> 5,10-Methenyltetrahydrofolate + NADPH (R01220, EC 1.5.1.5). Catalysed by methylenetetrahydrofolate dehydrogenase (NADP+) / methenyltetrahydrofolate cyclohydrolase: folD.
Acetate => Acetyl-CoA. ATP + Acetate + CoA <=> AMP + Diphosphate + Acetyl-CoA (R00235, EC 6.2.1.1). Catalysed by acetyl-CoA synthetase: acs (AW25_1291).

[Modules complete in this genome]
Phosphate acetyltransferase-acetate kinase pathway, acetyl-CoA => acetate (M00579)
